Target: Ocstamp
Organism: Mus musculus (translated from human by orthology)
Evidence: text mining, prediction, high-throughput screens or automatic expansion of pathway diagrams; not curated as such by hand
Identifier: Q9D611
Protein name: Osteoclast stimulatory transmembrane protein

Text-mined or predicted regulation:
Transcription factors without a cited paper, each regulates transcription of Ocstamp: Cebpa, Ctcf, Esr1, Fos [PAZAR, DoRothEA confidence D]